# Potri.003G034200 targets (part 4 of 4)

Organism: Populus trichocarpa
Source: PlantRegMap
Method: promoter scan with the factor's binding motif, no further support

Genes with the motif in their promoter, continued:
Potri.018G118200, Potri.009G051800, Potri.018G078700, Potri.001G460900, Potri.013G017700, Potri.010G098100, Potri.009G010600, Potri.013G011800, Potri.001G081000, Potri.006G262600, Potri.002G109300, Potri.002G178900, Potri.013G150100, Potri.014G066400, Potri.014G043200, Potri.001G300300, Potri.003G050900, Potri.002G245300, Potri.016G051900, Potri.010G068700, Potri.002G217100, Potri.008G051500, Potri.003G074100, Potri.010G099000, Potri.002G149500,
Potri.001G200800, Potri.014G010800, Potri.012G085500, Potri.005G000700, Potri.008G150100, Potri.010G064500, Potri.002G207700, Potri.014G038900, Potri.009G153500, Potri.012G115200, Potri.014G035400, Potri.012G132400, Potri.017G065200, Potri.005G051200, Potri.002G089800, Potri.001G002600, Potri.017G127900, Potri.004G187700, Potri.018G018500, Potri.006G191000, Potri.006G187900, Potri.016G094900, Potri.019G133500, Potri.001G470600, Potri.005G106000,
Potri.006G082500, Potri.010G094900, Potri.006G166800, Potri.006G278800, Potri.005G132600, Potri.003G069500, Potri.010G157100, Potri.013G097500, Potri.008G049000, Potri.T030400, Potri.011G068200, Potri.013G007300, Potri.011G124800, Potri.002G204500, Potri.004G036600, Potri.019G014300, Potri.001G355900, Potri.T029300, Potri.009G080900, Potri.015G114700, Potri.001G409600, Potri.016G143100, Potri.007G145000, Potri.006G058900, Potri.010G161700,
Potri.011G059500, Potri.006G034900, Potri.014G039400, Potri.005G154200, Potri.018G091500, Potri.004G139900, Potri.012G005900, Potri.007G109000, Potri.008G077400, Potri.006G084400, Potri.008G027500, Potri.002G171600, Potri.007G089200, Potri.001G408800, Potri.010G061200, Potri.007G140500, Potri.002G249800, Potri.010G094200, Potri.012G138900, Potri.001G016900, Potri.014G049100, Potri.002G067200, Potri.014G129800, Potri.005G101500, Potri.003G146500,
Potri.019G047000, Potri.005G223900, Potri.010G230100, Potri.014G100900, Potri.019G020100, Potri.008G213200, Potri.003G063700, Potri.010G197600, Potri.002G152800, Potri.013G057800, Potri.012G004600, Potri.005G204800, Potri.006G275500, Potri.003G019000, Potri.019G074200, Potri.001G420900, Potri.013G132900, Potri.010G229200, Potri.001G048800, Potri.001G171700, Potri.006G183400, Potri.019G010300, Potri.012G145400, Potri.019G080900, Potri.015G079700,
Potri.007G054900, Potri.006G218800, Potri.T146300, Potri.009G011800, Potri.012G031600, Potri.009G132400, Potri.013G133900, Potri.001G399600, Potri.016G036600, Potri.002G207400, Potri.001G473100, Potri.007G100900, Potri.013G130800, Potri.006G112500, Potri.015G020300, Potri.003G146200, Potri.005G041300, Potri.004G174800, Potri.002G026600, Potri.011G034400, Potri.016G129900, Potri.001G301800, Potri.001G002100, Potri.003G179800, Potri.018G110800,
Potri.001G091100, Potri.014G103600, Potri.005G107400, Potri.015G108300, Potri.005G169300, Potri.018G002800, Potri.010G231200, Potri.010G100800, Potri.011G056700, Potri.004G088100, Potri.007G040200, Potri.004G037200, Potri.001G021000, Potri.014G196600, Potri.015G024600, Potri.002G009200, Potri.008G148300, Potri.013G009000, Potri.009G017600, Potri.004G176200, Potri.008G081300, Potri.005G117300, Potri.019G127800, Potri.005G208800, Potri.002G018800,
Potri.012G031100, Potri.001G025400, Potri.003G121000, Potri.005G097600, Potri.010G117300, Potri.011G020800, Potri.018G065900, Potri.017G127800, Potri.013G008300, Potri.006G256700, Potri.019G053900, Potri.004G162800, Potri.010G118400, Potri.017G067600, Potri.011G123200, Potri.001G387700, Potri.013G050700, Potri.010G244700, Potri.018G068000, Potri.T096000, Potri.013G114600, Potri.012G059100, Potri.006G216500, Potri.009G014000, Potri.008G012100,
Potri.010G132800, Potri.001G216200, Potri.010G220700, Potri.005G153100, Potri.017G061600, Potri.005G142600, Potri.006G225100, Potri.004G137700, Potri.006G009800, Potri.012G093600, Potri.007G031900, Potri.008G197800, Potri.006G147000, Potri.010G144100, Potri.001G331000, Potri.002G096200, Potri.010G116600, Potri.012G058800, Potri.019G050000, Potri.015G056400, Potri.009G062600, Potri.002G118800, Potri.T024200, Potri.014G000500, Potri.014G062100,
Potri.003G198500, Potri.006G140300, Potri.018G025600, Potri.018G057700, Potri.003G082300, Potri.006G108600, Potri.005G150400, Potri.010G242200, Potri.001G112200, Potri.006G175600, Potri.013G034900, Potri.001G150100, Potri.006G061700, Potri.010G130300, Potri.008G170900, Potri.018G118600, Potri.002G049700, Potri.005G186500, Potri.008G213500, Potri.005G028800, Potri.010G063600, Potri.018G095300, Potri.010G068500, Potri.011G006500, Potri.001G441600,
Potri.005G143300, Potri.001G127200, Potri.009G130200, Potri.013G047200, Potri.017G046600, Potri.019G096400, Potri.009G074000, Potri.008G093100, Potri.010G059700, Potri.001G084500, Potri.001G375300, Potri.008G107500, Potri.001G130600, Potri.012G059900, Potri.006G063200, Potri.001G278300, Potri.001G407500, Potri.012G020200, Potri.015G129800, Potri.008G054100, Potri.T106700, Potri.004G093600, Potri.014G147300, Potri.005G222700, Potri.015G015800,
Potri.002G152100, Potri.001G454300, Potri.012G047800, Potri.005G113700, Potri.016G040700, Potri.001G371200, Potri.006G110700, Potri.013G085900, Potri.008G152900, Potri.010G107000, Potri.003G169700, Potri.010G153300, Potri.018G073000, Potri.019G095800, Potri.017G094900, Potri.003G150200, Potri.001G005500, Potri.006G009600, Potri.003G118000, Potri.005G079200, Potri.018G086900, Potri.006G160600, Potri.009G033300, Potri.001G189900, Potri.009G094400,
Potri.001G054900, Potri.005G120400, Potri.009G149700, Potri.006G085700, Potri.T157700, Potri.017G143200, Potri.010G024000, Potri.003G039700, Potri.007G026500, Potri.006G110800, Potri.011G052400, Potri.015G045900, Potri.011G036000, Potri.002G057900, Potri.019G040300, Potri.002G185500, Potri.011G117800, Potri.002G219000, Potri.005G042900, Potri.015G120700, Potri.007G040300, Potri.008G095700, Potri.003G096600, Potri.010G086100, Potri.006G153600,
Potri.017G119300, Potri.010G122300, Potri.003G022400, Potri.004G160700, Potri.001G334700, Potri.017G043900, Potri.005G190000, Potri.002G057300, Potri.018G101000, Potri.001G381700, Potri.008G055900, Potri.015G036200, Potri.T101400, Potri.010G192500, Potri.013G044200, Potri.001G280700, Potri.010G205200, Potri.001G336700, Potri.016G000400, Potri.015G134700, Potri.010G249900, Potri.019G113600, Potri.011G010500, Potri.007G085800, Potri.006G074100,
Potri.006G154500, Potri.005G053100, Potri.002G206400, Potri.014G142200, Potri.T131800, Potri.017G125000, Potri.008G052200, Potri.018G037400, Potri.005G189900, Potri.002G123100, Potri.001G192700, Potri.016G005300, Potri.004G068200, Potri.005G256700, Potri.010G208200, Potri.011G062300, Potri.005G143800, Potri.011G064300, Potri.006G202900, Potri.003G159800, Potri.008G064900, Potri.010G171800, Potri.014G161200, Potri.003G055800, Potri.002G123300,
Potri.001G142100, Potri.007G041100, Potri.005G089800, Potri.004G212800, Potri.001G100900, Potri.003G045800, Potri.002G221600, Potri.001G167100, Potri.005G178300, Potri.004G235900, Potri.T115600, Potri.003G162900, Potri.006G027300, Potri.004G152900, Potri.001G102900, Potri.002G181200, Potri.T177000, Potri.011G132700, Potri.013G120000, Potri.011G092000, Potri.008G016300, Potri.018G040300, Potri.014G197800, Potri.001G320100, Potri.019G118400,
Potri.005G112100, Potri.002G143200, Potri.T164900, Potri.019G044500, Potri.014G051700, Potri.014G130400, Potri.010G103400, Potri.003G055000, Potri.001G078500, Potri.001G110300, Potri.018G109500, Potri.002G055300, Potri.007G140800, Potri.017G111400, Potri.009G048600, Potri.012G111000, Potri.005G070400, Potri.003G133900, Potri.003G223700, Potri.003G085000, Potri.014G069300, Potri.008G035500, Potri.012G121900, Potri.004G202200, Potri.005G105600,
Potri.012G145300, Potri.006G056100, Potri.002G167500, Potri.007G008800, Potri.006G213800, Potri.014G001900, Potri.016G049800, Potri.007G003200, Potri.017G002700, Potri.011G017900, Potri.005G078400, Potri.003G176400, Potri.014G002800, Potri.002G160400, Potri.017G099600, Potri.019G043300, Potri.011G041900, Potri.T045900, Potri.005G074400, Potri.009G096300, Potri.010G142900, Potri.006G090600, Potri.002G084400, Potri.010G089800, Potri.009G097000,
Potri.004G224500, Potri.018G014000, Potri.012G129100, Potri.004G212100, Potri.007G014300, Potri.001G333700, Potri.011G035300, Potri.017G044500, Potri.007G147100, Potri.001G257300, Potri.005G131700, Potri.014G022000, Potri.018G090000, Potri.001G330400, Potri.016G111800, Potri.015G070300, Potri.008G038200, Potri.018G065800, Potri.010G097500, Potri.001G129700, Potri.014G119700, Potri.013G010900, Potri.001G102400, Potri.013G081100, Potri.006G177700,
Potri.001G402800, Potri.008G075500, Potri.002G151900, Potri.006G195200, Potri.001G458100, Potri.T167300, Potri.003G150800, Potri.014G068400, Potri.004G172000, Potri.016G018400, Potri.018G023800, Potri.001G221400, Potri.007G100600, Potri.014G122600, Potri.002G084700, Potri.004G125500, Potri.001G407700, Potri.003G019400, Potri.T164800, Potri.008G128800, Potri.005G141400, Potri.002G093300, Potri.008G097000, Potri.004G002700, Potri.004G145700,
Potri.017G131400, Potri.013G116200, Potri.001G425300, Potri.010G238700, Potri.T088500, Potri.009G107800, Potri.004G053600, Potri.004G091400, Potri.001G451500, Potri.006G011200, Potri.008G021200, Potri.008G052900, Potri.018G120000, Potri.T078700, Potri.004G024700, Potri.002G154200, Potri.011G047300, Potri.010G070600, Potri.004G171700, Potri.011G127700, Potri.003G104900, Potri.015G085200, Potri.017G029700, Potri.001G392200, Potri.003G184800,
Potri.004G011800, Potri.012G118100, Potri.006G164700, Potri.001G381900, Potri.012G072700, Potri.011G110000, Potri.013G066700, Potri.010G163600, Potri.017G125200, Potri.015G005500, Potri.006G165400, Potri.014G168600, Potri.012G117200, Potri.011G002900, Potri.009G014700, Potri.014G101500, Potri.008G091700, Potri.007G090200, Potri.003G103700, Potri.017G104300, Potri.006G128700, Potri.002G194300, Potri.015G029600, Potri.008G178000, Potri.003G079900,
Potri.009G032800, Potri.008G201500, Potri.010G066700, Potri.009G065000, Potri.012G035400, Potri.005G137000, Potri.005G074800, Potri.008G024200, Potri.001G082900, Potri.002G132400, Potri.003G213200, Potri.005G035500, Potri.002G218800, Potri.001G371900, Potri.014G130500, Potri.008G130200, Potri.002G044000, Potri.010G026800, Potri.018G041000, Potri.006G193300, Potri.014G175100, Potri.018G022300, Potri.007G069500, Potri.005G021500, Potri.016G063200,
Potri.019G002200, Potri.017G092200, Potri.010G101500, Potri.003G061500, Potri.001G272600, Potri.009G103200, Potri.T126900, Potri.002G142200, Potri.001G172400, Potri.005G249900, Potri.002G118100, Potri.T007000, Potri.001G350200, Potri.002G154500, Potri.018G028300, Potri.001G032700, Potri.017G061900, Potri.014G100000, Potri.002G208100, Potri.011G169000, Potri.012G024700, Potri.015G069000, Potri.005G176900, Potri.001G023400, Potri.004G183000,
Potri.010G164900, Potri.011G107400, Potri.010G060100, Potri.T023900, Potri.003G003600, Potri.004G119500, Potri.006G187600, Potri.013G115100, Potri.001G196500, Potri.010G106200, Potri.003G054200, Potri.019G024200, Potri.004G208000, Potri.002G040900, Potri.006G187200, Potri.010G238600, Potri.008G124300, Potri.011G146300, Potri.015G067800, Potri.012G042100, Potri.018G061000, Potri.017G119800, Potri.006G110500, Potri.017G056600, Potri.002G048500,
Potri.001G446700, Potri.017G097500, Potri.002G002500, Potri.017G118900, Potri.013G092100, Potri.016G121800, Potri.010G243100, Potri.004G065700, Potri.008G205700, Potri.016G064800, Potri.007G064700, Potri.T039500, Potri.008G102300, Potri.015G090000, Potri.002G032000, Potri.001G290800, Potri.001G273900, Potri.013G111700, Potri.003G135100, Potri.006G059000, Potri.014G069100, Potri.018G036900, Potri.T076900, Potri.016G125700, Potri.010G095500,
Potri.013G075700, Potri.004G198000, Potri.008G150600, Potri.005G101900, Potri.016G082600, Potri.015G005100, Potri.015G145000, Potri.007G143300, Potri.004G105900, Potri.018G123000, Potri.017G098500, Potri.007G042500, Potri.010G064700, Potri.009G102500, Potri.004G187200, Potri.012G140900, Potri.010G225600, Potri.001G347500, Potri.008G026100, Potri.014G011500, Potri.001G261700, Potri.006G124600, Potri.001G267500, Potri.001G055900, Potri.003G161300,
Potri.018G077600, Potri.005G048600, Potri.007G131100, Potri.015G004100, Potri.008G072800, Potri.008G165500, Potri.007G031300, Potri.007G125300, Potri.004G121800, Potri.017G109700, Potri.014G198400, Potri.017G047100, Potri.019G131700, Potri.016G076100, Potri.007G050500, Potri.001G021600, Potri.002G166200, Potri.008G159300, Potri.009G106900, Potri.006G031200, Potri.018G148300, Potri.T072700, Potri.008G218700, Potri.002G140000, Potri.013G086000,
Potri.011G043400, Potri.003G088100, Potri.010G186900, Potri.002G013700, Potri.006G121200, Potri.003G067700, Potri.013G051900, Potri.001G268000, Potri.001G014800, Potri.004G133500, Potri.012G144600, Potri.018G027300, Potri.008G206700, Potri.001G369900, Potri.015G035500, Potri.002G077500, Potri.002G156600, Potri.011G115500, Potri.001G214200, Potri.T014700, Potri.019G071400, Potri.004G077000, Potri.008G045800, Potri.001G200600, Potri.014G072000,
Potri.001G445400, Potri.004G136500, Potri.002G134900, Potri.003G149000, Potri.007G019200, Potri.002G171200, Potri.010G158500, Potri.004G180100, Potri.014G081100, Potri.009G087900, Potri.T121200, Potri.012G049600, Potri.001G310800, Potri.006G051300, Potri.T040500, Potri.002G071000, Potri.010G057100, Potri.010G220200, Potri.T075000, Potri.013G044000, Potri.001G195500, Potri.015G008500, Potri.012G115800, Potri.009G069100, Potri.006G219900,
Potri.013G082600, Potri.004G023600, Potri.001G200500, Potri.004G179800, Potri.004G004800, Potri.016G057100, Potri.013G105200, Potri.016G059500, Potri.015G127400, Potri.017G053500, Potri.019G037900, Potri.016G078600, Potri.005G199700, Potri.007G067700, Potri.006G077000, Potri.005G007800, Potri.002G010700, Potri.007G035500, Potri.017G055700, Potri.015G031500, Potri.010G187800, Potri.013G005200, Potri.003G011300, Potri.001G340400, Potri.007G143600,
Potri.009G050400, Potri.006G097200, Potri.015G014300, Potri.005G031200, Potri.001G052100, Potri.T044700, Potri.009G091600, Potri.002G107400, Potri.004G136000, Potri.014G138200, Potri.019G067400, Potri.013G106400, Potri.004G013400, Potri.004G226900, Potri.004G157000, Potri.008G114300, Potri.011G140000, Potri.016G130000, Potri.003G069900, Potri.006G219800, Potri.012G119000, Potri.002G071800, Potri.006G194200, Potri.009G031100, Potri.004G062700,
Potri.015G041700, Potri.001G087900, Potri.014G034400, Potri.001G015900, Potri.007G014800, Potri.008G151800, Potri.017G026300, Potri.014G186300, Potri.001G169300, Potri.009G002100, Potri.002G237600, Potri.011G031100, Potri.012G048500, Potri.010G198400, Potri.003G199500, Potri.010G005500, Potri.019G031700, Potri.018G051800, Potri.011G118000, Potri.006G214700, Potri.001G113300, Potri.009G074100, Potri.005G239800, Potri.002G217300, Potri.012G090600,
Potri.001G222200, Potri.014G150700, Potri.006G103300, Potri.006G014200, Potri.017G057300, Potri.013G012800, Potri.002G215700, Potri.015G107800, Potri.011G109300, Potri.006G181000, Potri.001G179100, Potri.016G062800, Potri.015G104200, Potri.018G096200, Potri.007G053500, Potri.014G011000, Potri.017G011200, Potri.019G030400, Potri.014G130300, Potri.017G116100, Potri.005G140900, Potri.014G096100, Potri.017G053300, Potri.017G147300, Potri.013G024400,
Potri.014G109800, Potri.005G222800, Potri.009G170700, Potri.011G155400, Potri.002G247800, Potri.001G323400, Potri.008G026200, Potri.001G071700, Potri.010G022500, Potri.002G112600, Potri.002G123900, Potri.010G076700, Potri.015G082900, Potri.009G068900, Potri.002G146700, Potri.006G149600, Potri.001G357200, Potri.006G248300, Potri.006G241700, Potri.003G217900, Potri.003G090900, Potri.019G095900, Potri.017G083200, Potri.003G202100, Potri.012G076200,
Potri.013G062300, Potri.007G109500, Potri.016G084500, Potri.004G176400, Potri.T166800, Potri.014G040400, Potri.012G028600, Potri.011G139100, Potri.006G122200, Potri.019G109600, Potri.017G093600, Potri.017G104400, Potri.006G154400, Potri.014G176600, Potri.007G124700, Potri.004G122100, Potri.003G063200, Potri.005G117400, Potri.017G022800, Potri.009G122800, Potri.006G268400, Potri.002G246100, Potri.014G160300, Potri.002G219300, Potri.013G059000,
Potri.019G045600, Potri.019G115900, Potri.013G136200, Potri.015G025600, Potri.010G163100, Potri.013G060400, Potri.006G236200, Potri.001G091700, Potri.004G197700, Potri.012G138800, Potri.005G124600, Potri.005G231700, Potri.005G144600, Potri.010G233700, Potri.006G245000, Potri.001G380700, Potri.018G016800, Potri.014G114800, Potri.019G065600, Potri.T081900, Potri.001G419900, Potri.012G091000, Potri.019G018000, Potri.004G042400, Potri.017G083700,
Potri.008G128400, Potri.008G195100, Potri.013G041300, Potri.001G070100, Potri.008G146000, Potri.001G001400, Potri.002G249300, Potri.005G146400, Potri.005G146000, Potri.014G078900, Potri.001G367900, Potri.011G101000, Potri.006G201200, Potri.018G051100, Potri.014G151300, Potri.001G260800, Potri.004G059900, Potri.014G142600, Potri.012G043600, Potri.010G159700, Potri.008G177400, Potri.008G192700, Potri.005G185900, Potri.010G046500, Potri.003G082000,
Potri.001G112600, Potri.007G102700, Potri.001G334000, Potri.002G097500, Potri.015G030400, Potri.002G170100, Potri.007G124600, Potri.002G170200, Potri.019G047800, Potri.004G060300, Potri.016G143500, Potri.T047000, Potri.018G090100, Potri.007G050600, Potri.004G222400, Potri.018G140900, Potri.001G340900, Potri.010G110300, Potri.018G090200, Potri.004G130700, Potri.016G090600, Potri.008G039000, Potri.003G098700, Potri.002G017100, Potri.009G065100,
Potri.011G109100, Potri.005G203800, Potri.010G097400, Potri.002G079500, Potri.005G138000, Potri.003G031100, Potri.006G156100, Potri.011G163000, Potri.014G175200, Potri.003G149600, Potri.002G067100, Potri.012G071900, Potri.009G038700, Potri.001G229400, Potri.009G105900, Potri.004G099800, Potri.008G059600, Potri.018G123300, Potri.018G069600, Potri.001G313800, Potri.001G400100, Potri.011G009700, Potri.009G032000, Potri.006G139400, Potri.006G013600,
Potri.008G196500, Potri.009G050000, Potri.006G228300, Potri.005G108000, Potri.016G019700, Potri.004G124500, Potri.003G167500, Potri.T075500, Potri.004G108200, Potri.008G027100, Potri.018G055800, Potri.016G031200, Potri.017G103700, Potri.005G045500, Potri.014G138700, Potri.008G182900, Potri.016G024600, Potri.017G038900, Potri.013G078500, Potri.009G055300, Potri.001G152600, Potri.012G133300, Potri.005G215300, Potri.004G031700, Potri.016G140400,
Potri.010G025200, Potri.017G052800, Potri.019G106700, Potri.016G137000, Potri.012G045400, Potri.013G094400, Potri.005G178100, Potri.004G030600, Potri.002G082200, Potri.017G074900, Potri.011G055200, Potri.004G001600, Potri.002G260800, Potri.006G190100, Potri.013G064800, Potri.014G054700, Potri.014G108600, Potri.004G211800, Potri.012G093400, Potri.006G084900, Potri.006G075200, Potri.001G254500, Potri.008G142500, Potri.017G008100, Potri.010G168300,
Potri.006G115500, Potri.004G054100, Potri.003G189300, Potri.005G042400, Potri.003G212200, Potri.012G135000, Potri.014G115000, Potri.018G010700, Potri.007G080500, Potri.002G032300, Potri.011G128000, Potri.004G158200, Potri.009G139000, Potri.009G092500, Potri.007G110700, Potri.007G047700, Potri.014G196200, Potri.011G061300, Potri.014G077800, Potri.018G022100, Potri.016G058200, Potri.001G108900, Potri.001G155600, Potri.001G359100, Potri.006G114000,
Potri.008G111900, Potri.003G095500, Potri.004G172600, Potri.002G147700, Potri.001G380600, Potri.009G029900, Potri.017G139300, Potri.009G028300, Potri.008G148100, Potri.014G050600, Potri.014G135400, Potri.010G004700, Potri.007G071200, Potri.003G162200, Potri.002G157000, Potri.003G012300, Potri.019G131600, Potri.015G111400, Potri.001G111700, Potri.005G244500, Potri.009G123700, Potri.014G008200, Potri.014G090300, Potri.011G078500, Potri.018G065400,
Potri.010G177300, Potri.001G172600, Potri.011G122800, Potri.006G124100, Potri.007G085900, Potri.008G094600, Potri.010G073100, Potri.015G123200, Potri.003G114100, Potri.006G135700, Potri.002G139000, Potri.018G041300, Potri.017G044200, Potri.007G074000, Potri.006G021700, Potri.017G126200, Potri.004G059300, Potri.008G055400, Potri.005G095600, Potri.001G101500, Potri.014G003100, Potri.004G193900, Potri.003G098200, Potri.009G086800, Potri.009G136700,
Potri.T008000, Potri.005G206100, Potri.005G025100, Potri.014G156700, Potri.011G028200, Potri.004G127400, Potri.006G245900, Potri.008G103500, Potri.010G112800, Potri.005G257700, Potri.015G136600, Potri.007G034900, Potri.018G073400, Potri.008G191900, Potri.011G101100, Potri.014G139400, Potri.007G047800, Potri.015G009600, Potri.016G090300, Potri.011G144700, Potri.004G208800, Potri.012G074900, Potri.006G063600, Potri.004G111800, Potri.018G038700,
Potri.009G126600, Potri.008G195200, Potri.006G132800, Potri.T110900, Potri.013G092000, Potri.009G153900, Potri.003G067600, Potri.019G012500, Potri.005G117000, Potri.008G111200, Potri.005G203300, Potri.005G093300, Potri.017G128000, Potri.001G392400, Potri.012G099800, Potri.007G147200, Potri.T165800, Potri.018G084000, Potri.001G370900, Potri.008G127700, Potri.007G044000, Potri.014G050200, Potri.T084000, Potri.017G023200, Potri.008G218400,
Potri.001G051200, Potri.003G013900, Potri.010G034900, Potri.001G360200, Potri.004G200600, Potri.014G094700, Potri.017G146800, Potri.006G004500, Potri.010G204900, Potri.014G042100, Potri.001G331400, Potri.002G227700, Potri.010G056600, Potri.010G028300, Potri.017G130400, Potri.010G100200, Potri.003G152000, Potri.010G214100, Potri.T016800, Potri.002G260900, Potri.013G113500, Potri.014G025900, Potri.007G033000, Potri.006G232500, Potri.007G138900,
Potri.015G098500, Potri.006G041800, Potri.010G166800, Potri.002G139700, Potri.012G097700, Potri.001G068700, Potri.011G114800, Potri.017G007600, Potri.005G097000, Potri.T135000, Potri.008G190900, Potri.010G039600, Potri.006G096200, Potri.009G010100, Potri.T055000, Potri.006G137000, Potri.005G258500, Potri.002G250800, Potri.014G191100, Potri.003G159300, Potri.004G217200, Potri.004G120000, Potri.016G085700, Potri.010G077900, Potri.010G164600,
Potri.006G096600, Potri.005G135500, Potri.011G136100, Potri.007G085300, Potri.014G152500, Potri.003G146600, Potri.001G375400, Potri.010G110700, Potri.001G408300, Potri.015G120100, Potri.001G275900, Potri.014G096700, Potri.004G001000, Potri.008G143000, Potri.003G104500, Potri.011G082500, Potri.006G046700, Potri.017G142600, Potri.T060900, Potri.003G047600, Potri.001G410600, Potri.001G174000, Potri.003G112900, Potri.019G067000, Potri.014G037400,
Potri.008G120700, Potri.003G175900, Potri.019G092900, Potri.019G107000, Potri.006G012600, Potri.002G040600, Potri.002G124500, Potri.009G041700, Potri.004G067000, Potri.011G123600, Potri.014G085000, Potri.005G159300, Potri.003G004900, Potri.011G109600, Potri.004G220800, Potri.019G098500, Potri.005G050000, Potri.009G128300, Potri.T057500, Potri.015G078000, Potri.006G186600, Potri.014G168500, Potri.015G080200, Potri.018G150800, Potri.006G004700,
Potri.001G265300, Potri.002G116500, Potri.001G278100, Potri.017G131000, Potri.011G004700, Potri.004G042600, Potri.002G028800, Potri.012G095900, Potri.014G150000, Potri.011G060900, Potri.005G009600, Potri.007G117700, Potri.001G311000, Potri.012G124800, Potri.011G143900, Potri.006G135600, Potri.004G123700, Potri.017G129400, Potri.009G041500, Potri.008G147500, Potri.001G073500, Potri.017G154200, Potri.015G116200, Potri.018G132700, Potri.006G166900,
Potri.012G057400, Potri.001G375000, Potri.012G070800, Potri.018G075300, Potri.007G112400, Potri.006G225500, Potri.011G120600, Potri.005G170500, Potri.T045100, Potri.003G175800, Potri.001G418400, Potri.002G187500, Potri.004G166900, Potri.016G143000, Potri.001G397200, Potri.007G020600, Potri.001G132600, Potri.001G331300, Potri.018G066100, Potri.011G033000, Potri.011G019900, Potri.019G008500, Potri.016G081400, Potri.001G000600, Potri.001G210400,
Potri.014G064800, Potri.006G066000, Potri.006G050700, Potri.012G069900, Potri.010G233500, Potri.006G034600, Potri.006G179400, Potri.006G198800, Potri.007G020200, Potri.015G073400, Potri.001G113600, Potri.006G023400, Potri.017G072200, Potri.012G022000, Potri.010G099500, Potri.003G093300, Potri.014G022100, Potri.002G148400, Potri.006G206900, Potri.010G124500, Potri.013G083800, Potri.004G111000, Potri.018G142800, Potri.013G133800, Potri.018G108500,
Potri.015G082600, Potri.005G044300, Potri.008G003000, Potri.012G087100, Potri.017G036900, Potri.006G143000, Potri.003G119900, Potri.006G092400, Potri.012G094600, Potri.002G010500, Potri.003G150900, Potri.002G114800, Potri.014G094500, Potri.002G094600, Potri.T175400, Potri.003G053400, Potri.002G247700, Potri.001G145300, Potri.017G068000, Potri.003G062200, Potri.002G177400, Potri.001G403700, Potri.010G164800, Potri.005G067300, Potri.016G022600,
Potri.001G130900, Potri.006G116800, Potri.007G038300, Potri.T001300, Potri.002G007600, Potri.005G053700, Potri.008G035000, Potri.009G020100, Potri.014G107300, Potri.014G119600, Potri.009G013800, Potri.001G340300, Potri.014G067800, Potri.013G051500, Potri.012G132900, Potri.001G425900, Potri.001G198500, Potri.001G449200, Potri.005G208500, Potri.002G110500, Potri.005G028000, Potri.007G064300, Potri.015G018000, Potri.011G007800, Potri.013G108600,
Potri.002G112300, Potri.001G307600, Potri.010G222300, Potri.011G130500, Potri.006G219300, Potri.019G013100, Potri.003G210900, Potri.002G133300, Potri.017G127400, Potri.007G093500, Potri.001G058200, Potri.005G207700, Potri.001G055100, Potri.002G073000, Potri.002G162600, Potri.018G063100, Potri.012G142200, Potri.009G080700, Potri.010G093300, Potri.010G056200, Potri.001G168200, Potri.007G110800, Potri.015G105200, Potri.009G036200, Potri.009G120700,
Potri.004G083600, Potri.004G050000, Potri.011G063200, Potri.007G051300, Potri.010G205800, Potri.005G039900, Potri.T134600, Potri.012G034700, Potri.019G044600, Potri.001G206500, Potri.003G089000, Potri.017G106600, Potri.019G036600, Potri.017G036300, Potri.002G049000, Potri.016G037400, Potri.003G179100, Potri.009G002900, Potri.017G104000, Potri.003G101200, Potri.011G110200, Potri.009G081900, Potri.005G086700, Potri.008G174100, Potri.001G157900,
Potri.009G087100, Potri.012G097900, Potri.006G003900, Potri.012G046800, Potri.003G069300
